Solute transport > channels > CorA family > metal cation transporter (CorA)
Setaria viridis, MapMan bin assignment (PLAZA 5.0)

Identifier: 24.3.3.2
Parent bin: Solute transport > channels > CorA family

Genes assigned to this bin (2):
- LOC117857250 (uncharacterized LOC117857250)
- LOC117859572 (uncharacterized LOC117859572)
